Organism: Zea mays. PlantSEED functional roles with their genes and reactions; genes were assigned by protein similarity to curated Arabidopsis enzymes.

Methionine gamma-lyase (EC 4.4.1.11)
  genes: LOC103625947 (GRMZM2G569855_P01), LOC103643901 (GRMZM2G155323_P01)
  H2O + L-Methionine <=> NH3 + 2-Oxobutyrate + MTTL
Acetolactate synthase large subunit (EC 2.2.1.6)
  genes: LOC100274341 (GRMZM2G143357_P01), LOC100285396 (GRMZM2G143008_P01)
  2 Pyruvate + H+ => CO2 + (S)-2-Acetolactate
  Pyruvate + H+ + 2-Oxobutyrate => CO2 + 2-Aceto-2-hydroxybutanoate
Acetolactate synthase small subunit (EC 2.2.1.6)
  genes: LOC100284799 (GRMZM2G407044_P01), LOC100381801 (GRMZM2G007647_P01), LOC100279727 (GRMZM2G077215_P01)
  2 Pyruvate + H+ => CO2 + (S)-2-Acetolactate
  Pyruvate + H+ + 2-Oxobutyrate => CO2 + 2-Aceto-2-hydroxybutanoate
Ketol-acid reductoisomerase (EC 1.1.1.86)
  genes: GRMZM2G161027_P01, LOC109939168 (GRMZM2G161868_P01), LOC100193695 (GRMZM2G004382_P01)
  NADPH + H+ + 2-Aceto-2-hydroxybutanoate <=> NADP + 2,3-Dihydroxy-3-methylvalerate
  NADP + DIOH-ISOVALERATE <=> NADPH + H+ + (S)-2-Acetolactate
Dihydroxy-acid dehydratase (EC 4.2.1.9)
  genes: AC234528.1_FGP005, LOC100384514 (GRMZM2G014069_P01)
  DIOH-ISOVALERATE => H2O + 3-Methyl-2-oxobutanoate
  2,3-Dihydroxy-3-methylvalerate => H2O + 3MOP
Branched-chain alpha-keto acid dehydrogenase, E1 component, alpha subunit (EC 1.2.4.4)
  genes: LOC100191513 (GRMZM2G088689_P01)
  NAD + CoA + 4MOP <=> NADH + CO2 + Isovaleryl-CoA
  NAD + CoA + 3MOP <=> NADH + CO2 + 2-Methylbutyryl-CoA
  NAD + CoA + 3-Methyl-2-oxobutanoate <=> NADH + CO2 + Isobutyryl-CoA
Branched-chain alpha-keto acid dehydrogenase, E1 component, beta subunit (EC 1.2.4.4)
  genes: LOC100273293 (GRMZM2G037614_P01)
  NAD + CoA + 4MOP <=> NADH + CO2 + Isovaleryl-CoA
  NAD + CoA + 3MOP <=> NADH + CO2 + 2-Methylbutyryl-CoA
  NAD + CoA + 3-Methyl-2-oxobutanoate <=> NADH + CO2 + Isobutyryl-CoA
Dihydrolipoamide acyltransferase component of branched-chain alpha-keto acid dehydrogenase complex (EC 2.3.1.168)
  genes: LOC100283617 (GRMZM2G033644_P01)
  NAD + CoA + 4MOP <=> NADH + CO2 + Isovaleryl-CoA
  NAD + CoA + 3MOP <=> NADH + CO2 + 2-Methylbutyryl-CoA
  NAD + CoA + 3-Methyl-2-oxobutanoate <=> NADH + CO2 + Isobutyryl-CoA
Dihydrolipoamide dehydrogenase of branched-chain alpha-keto acid dehydrogenase (EC 1.8.1.4)
  genes: LOC103650140 (GRMZM2G462140_P01), LOC100501719 (GRMZM2G335657_P01)
  NAD + CoA + 4MOP <=> NADH + CO2 + Isovaleryl-CoA
  NAD + CoA + 3MOP <=> NADH + CO2 + 2-Methylbutyryl-CoA
  NAD + CoA + 3-Methyl-2-oxobutanoate <=> NADH + CO2 + Isobutyryl-CoA
Threonine dehydratase biosynthetic (EC 4.3.1.19)
  genes: LOC103625947 (GRMZM2G569855_P01), LOC103643901 (GRMZM2G155323_P01)
  L-Threonine => NH3 + 2-Oxobutyrate
Branched-chain amino acid aminotransferase (EC 2.6.1.42)
  genes: LOC100281255 (GRMZM2G153536_P02), LOC100283367 (GRMZM2G047347_P03), LOC100191754 (GRMZM2G071208_P01), LOC100192912 (GRMZM5G860824_P01)
  2-Oxoglutarate + L-Valine <=> L-Glutamate + 3-Methyl-2-oxobutanoate
  2-Oxoglutarate + L-Isoleucine <=> L-Glutamate + 3MOP
  2-Oxoglutarate + L-Leucine <=> L-Glutamate + 4MOP
2-isopropylmalate synthase (EC 2.3.3.13)
  genes: GRMZM2G078594_P01, LOC100281571 (GRMZM2G537291_P01), GRMZM2G317346_P01, LOC100280499 (GRMZM2G130062_P01), GRMZM2G047843_P01, LOC100280189 (GRMZM2G055507_P01)
  CoA + H+ + 2-Isopropylmalate <=> H2O + Acetyl-CoA + 3-Methyl-2-oxobutanoate
3-isopropylmalate dehydratase large subunit (EC 4.2.1.33)
  genes: LOC103654943 (GRMZM2G133988_P01), GRMZM2G382171_P01, LOC100193712 (GRMZM2G010044_P01), LOC100284902 (GRMZM2G370852_P01)
  3-Isopropylmalate <=> H2O + 2-Isopropylmaleate
  2-Isopropylmalate <=> H2O + 2-Isopropylmaleate
3-isopropylmalate dehydratase small subunit (EC 4.2.1.33)
  genes: LOC100286245 (GRMZM5G840002_P03)
  3-Isopropylmalate <=> H2O + 2-Isopropylmaleate
  2-Isopropylmalate <=> H2O + 2-Isopropylmaleate
3-isopropylmalate dehydrogenase (EC 1.1.1.85)
  genes: LOC100284589 (GRMZM5G803490_P01), LOC100283376 (GRMZM2G104613_P01)
  NAD + 3-Isopropylmalate <=> NADH + H+ + 2-isopropyl-3-oxosuccinate

PlantSEED subsystem: Branched-chain amino acid metabolism.
Class: Amino acids
MetaCyc pathways covered: L-isoleucine biosynthesis I (from threonine); L-leucine biosynthesis; L-valine biosynthesis